A KEGG organism pathway
Organism: Endosymbiont of unidentified scaly snail isolate Monju (Prokaryotes > Bacteria > other Gammaproteobacteria > unclassified Gammaproteobacteria)
The steps and any description are KEGG's general ones. This genome's genes are matched to them by orthology.

[Reaction sequence 1]
(1) Nitrate => Nitrite. Nitrite + H2O + 2 Oxidized ferredoxin <=> Nitrate + 2 Reduced ferredoxin (R00791, EC 1.7.7.2). Catalysed by ferredoxin-nitrate reductase: EBS_0633. Alternatively: Nitrite + Acceptor + H2O <=> Nitrate + Reduced acceptor (R00798, EC 1.7.99.-). Catalysed by assimilatory nitrate reductase catalytic subunit: nasA (EBS_0643); nitrate reductase (cytochrome), electron transfer subunit: napB (EBS_2247).
(2) Nitrite => Ammonia. Ammonia + 3 NAD+ + 2 H2O <=> Nitrite + 3 NADH + 3 H+ (R00787, EC 1.7.1.4). Catalysed by nitrite reductase [NAD(P)H] small subunit: nirC (EBS_0632); nitrite reductase [NAD(P)H] large subunit: nirB (EBS_0631). Alternatively: Ammonia + 3 NADP+ + 2 H2O <=> Nitrite + 3 NADPH + 3 H+ (R00789, EC 1.7.1.4). Catalysed by nitrite reductase [NAD(P)H] small subunit: nirC; nitrite reductase [NAD(P)H] large subunit: nirB.

[Further reactions]
  Nitric oxide => Nitrous oxide. 2 Nitric oxide + 2 Ferrocytochrome c + 2 H+ <=> Nitrous oxide + 2 Ferricytochrome c + H2O (R00294, EC 1.7.2.5). Catalysed by nitric oxide reductase subunit C: norC (EBS_1571); nitric oxide reductase subunit B: norB (EBS_1570).
  Ammonia => L-Glutamine. ATP + L-Glutamate + Ammonia <=> ADP + Orthophosphate + L-Glutamine (R00253, EC 6.3.1.2). Catalysed by glutamine synthetase: glnA (EBS_0022).
  L-Glutamate <=> Ammonia. L-Glutamate + NADP+ + H2O <=> 2-Oxoglutarate + Ammonia + NADPH + H+ (R00248, EC 1.4.1.13). Catalysed by glutamate synthase (NADPH) large chain: gltB (EBS_2351); glutamate synthase (NADPH) small chain: gltD (EBS_2350).
  L-Glutamine => L-Glutamate. 2 L-Glutamate + NADP+ <=> L-Glutamine + 2-Oxoglutarate + NADPH + H+ (R00114, EC 1.4.1.13). Catalysed by glutamate synthase (NADPH) large chain: gltB; glutamate synthase (NADPH) small chain: gltD.
  CO2 => HCO3-. HCO3- + H+ <=> CO2 + H2O (R10092, EC 4.2.1.1). Catalysed by carbonic anhydrase: cynT (EBS_1998).

[Other genes on the map]
  narK (EBS_0630): MFS transporter, NNP family, nitrate/nitrite transporter [K02575]

The pathway described above: Nitrogen metabolism - Endosymbiont of unidentified scaly snail isolate Monju
KEGG pathway enm00910
Class: Metabolism > Energy metabolism

[Modules complete in this genome]
  Assimilatory nitrate reduction, nitrate => ammonia (M00531)
